MapMan bin: Cell cycle organisation > organelle division > plastid division > dynamin-like protein (ARC5)
Species: Oryza sativa Kitaake
Database: MapMan bin assignment (PLAZA 5.0)
Identifier: 13.6.1.3
Parent bin: Cell cycle organisation > organelle division > plastid division

Genes assigned to this bin (1):
- OsKitaake12g055600
